Fatty Acid Oxidation (Butanoate) (SMP0372653)

Organism: Parabacteroides goldsteinii dnLKV18
Category: Metabolite Pathway / Metabolic
Propagated by homology from SMP0001033

Reactions among these elements:
1. Butyryl-CoA + an oxidized electron-transfer flavoprotein  + Hydrogen Ion => Crotonoyl-CoA + Reduced electron-transfer flavoprotein

Proteins:
Histidine--tRNA ligase

Genes in the diagram:
menB, C803_03448, hisS, C803_05282

Compounds and other labels in the diagram:
3-Hydroxybutyryl-CoA; Acetoacetyl-CoA; Acetyl-CoA; Adenosine monophosphate; Adenosine triphosphate; an oxidized electron-transfer flavoprotein ; Butyric acid; Butyryl-CoA; Coenzyme A; Crotonoyl-CoA; Hydrogen Ion; NAD; NADH; Reduced electron-transfer flavoprotein; Water

Description:
Fatty acid oxidation is also known as beta-oxidation. Fatty acids are an important energy source because they are anhydrous and can be reduced. Fatty acids are good sources of energy as they yield more energy than carbohydrates. The fatty acid oxidation pathway degrades fatty acids into acetyl-CoA under anaerobic and aerobic conditions. Enzymes of this pathway can process short and long chain fatty acids. The first step in the pathway is the conversion of acyl-CoA to enoyl-CoA. The pathway continues in a cycle, each turn removing two carbon atoms from the input acyl-CoA to produce acetyl-CoA. Each turn also produces NADH.